Organism: Pyricularia oryzae 70-15. Proteins placed by automatic annotation (unreviewed entries).

Sub-pathway: L-homocysteine from S-adenosyl-L-homocysteine
Step 1 of 1: adenosylhomocysteinase (EC 3.13.2.1). Genes: MGG_05155 (G4N4R7)
  S-adenosyl-L-homocysteine + H2O = L-homocysteine + adenosine [RHEA:21708]

Pathway: L-homocysteine biosynthesis (amino-acid biosynthesis) in Pyricularia oryzae 70-15.
